Organism: Virgisporangium aurantiacum. Proteins placed by automatic annotation (unreviewed entries).

Other members. Genes: acuC (Vau01_003790, A0A8J3YY88)

Pathway: acetoin degradation (ketone degradation) in Virgisporangium aurantiacum.
